Organism: Bordetella pertussis Tohama I. Proteins placed by automatic annotation (unreviewed entries).

Member: UDP-N-acetylmuramoyl-L-alanyl-D-glutamate--2,6-diaminopimelate ligase (EC 6.3.2.13); UDP-N-acetylmuramoyl-tripeptide--D-alanyl-D-alanine ligase (EC 6.3.2.10). Genes: murE (BP3027, Q7VUP9)
  UDP-N-acetyl-alpha-D-muramoyl-L-alanyl-D-glutamate + meso-2,6-diaminopimelate + ATP = UDP-N-acetyl-alpha-D-muramoyl-L-alanyl-gamma-D-glutamyl-meso-2,6-diaminopimelate + ADP + phosphate + H(+) [RHEA:23676]
  D-alanyl-D-alanine + UDP-N-acetyl-alpha-D-muramoyl-L-alanyl-gamma-D-glutamyl-meso-2,6-diaminopimelate + ATP = UDP-N-acetyl-alpha-D-muramoyl-L-alanyl-gamma-D-glutamyl-meso-2,6-diaminopimeloyl-D-alanyl-D-alanine + ADP + phosphate + H(+) [RHEA:28374]
Member: peptidoglycan glycosyltransferase (EC 2.4.99.28). Genes: mrdB (BP0378, Q7VSM6), BP3655 (Q7VT95), ftsW (BP3024, Q7VUQ2), pbp (BP2754, Q7VVC3), mrcA (BP0905, Q7VZJ7)
  [GlcNAc-(1->4)-Mur2Ac(oyl-L-Ala-gamma-D-Glu-L-Lys-D-Ala-D-Ala)](n)-di-trans,octa-cis-undecaprenyl diphosphate + beta-D-GlcNAc-(1->4)-Mur2Ac(oyl-L-Ala-gamma-D-Glu-L-Lys-D-Ala-D-Ala)-di-trans,octa-cis-undecaprenyl diphosphate = [GlcNAc-(1->4)-Mur2Ac(oyl-L-Ala-gamma-D-Glu-L-Lys-D-Ala-D-Ala)](n+1)-di-trans,octa-cis-undecaprenyl diphosphate + di-trans,octa-cis-undecaprenyl diphosphate + H(+) [RHEA:23708]
Other members. Genes: mrdA (BP0377, Q7VSM7), ftsI (BP3028, Q7VUP8), murJ (BP2771, Q7VVA8), BP0102 (Q7W0L2)

Pathway: peptidoglycan biosynthesis (cell wall biogenesis) in Bordetella pertussis Tohama I.
